L-methionine biosynthesis via de novo pathway in Silvanigrella aquatica

Class: Amino-acid biosynthesis. Proteins placed by automatic annotation (unreviewed entries).

Sub-pathway: L-homoserine from L-aspartate
Step 1 of 3: aspartate kinase (EC 2.7.2.4). Genes: AXG55_12160 (A0A1L4D4P8)
  L-aspartate + ATP = 4-phospho-L-aspartate + ADP [RHEA:23776]
Step 1 of 3: aspartate kinase (EC 2.7.2.4); homoserine dehydrogenase (EC 1.1.1.3). Genes: AXG55_07200 (A0A1L4D0G3)
  L-aspartate + ATP = 4-phospho-L-aspartate + ADP [RHEA:23776]
  L-homoserine + NAD(+) = L-aspartate 4-semialdehyde + NADH + H(+) [RHEA:15757]
  L-homoserine + NADP(+) = L-aspartate 4-semialdehyde + NADPH + H(+) [RHEA:15761]

Sub-pathway: L-methionine from L-homocysteine (MetE route)
Step 1 of 1: 5-methyltetrahydropteroyltriglutamate--homocysteine S-methyltransferase (EC 2.1.1.14). Genes: metE (AXG55_13025, A0A1L4D3K8)
  5-methyltetrahydropteroyltri-L-glutamate + L-homocysteine = tetrahydropteroyltri-L-glutamate + L-methionine [RHEA:21196]

Sub-pathway: L-methionine from L-homocysteine (MetH route)
Step 1 of 1: methionine synthase (EC 2.1.1.13). Genes: AXG55_05300 (A0A1L4CZH7)
  (6S)-5-methyl-5,6,7,8-tetrahydrofolate + L-homocysteine = (6S)-5,6,7,8-tetrahydrofolate + L-methionine [RHEA:11172]
